One subsystem of EMBL GEMs Listeria monocytogenes EGD e, a genome-scale metabolic model of Listeria monocytogenes EGD e: 9 reactions and 1 gene.
The model file names no subsystems; reactions are grouped by the subsystem or pathway that their identifiers have in BiGG, VMH, KEGG or MetaCyc, so a group may be only a fragment of its pathway.

- 3 H+ + (S)-Methylmalonyl-CoA + 2 NADPH + Arachidic acid => CO2 + CoA + H2O + 2 NADP+ + Methyl behenic acid in the cytosol. FASm220, encoded by NP_464140.1.
- 3 H+ + (S)-Methylmalonyl-CoA + 2 NADPH + Methyl behenic acid => CO2 + CoA + H2O + 2 NADP+ + Dimethyl lignoceric acid in the cytosol. FASm240, encoded by NP_464140.1.
- 3 H+ + (S)-Methylmalonyl-CoA + 2 NADPH + Dimethyl lignoceric acid => CO2 + CoA + H2O + 2 NADP+ + Tri-methyl hexacosanoate in the cytosol. FASm260, encoded by NP_464140.1.
- 3 H+ + (S)-Methylmalonyl-CoA + 2 NADPH + Tri-methyl hexacosanoate => CO2 + CoA + H2O + 2 NADP+ + Tetra-methyl octacosanoate in the cytosol. FASm280, encoded by NP_464140.1.
- 2 H+ + 2 Tetra-methyl octacosanoate + Phthiocerol A => 2 H2O + Phthiocerol dimycocerosate A (Mtb) in the cytosol. PDIMAS, no gene assigned.
- 14 H+ + 2 Malonyl-CoA + 2 (S)-Methylmalonyl-CoA + 10 NADPH + Eicosanoyl-ACP (n-C20:0) => 2 CO2 + 4 CoA + 5 H2O + 10 NADP+ + Phthiocerol precursor bound ACP in the cytosol. PREPTHS, no gene assigned.
- H2O + Phthiocerol precursor bound ACP => Acyl carrier protein + H+ + Phthiocerol precursor in the cytosol. PREPHACPH, no gene assigned.
- H+ + Phthiocerol precursor => CO2 + Phthiodolone in the cytosol. PHTHDLS, no gene assigned.
- S-Adenosyl-L-methionine + NADPH + Phthiodolone => S-Adenosyl-L-homocysteine + NADP+ + Phthiocerol A in the cytosol. PHTHS, no gene assigned.

Subsystem: Membrane Metabolism